Valine, leucine and isoleucine biosynthesis in Raoultibacter timonensis
Subsystem of 1907662.33 (emmamglass/ProbioticsAndWomensHealth), a genome-scale metabolic model of Raoultibacter timonensis. It holds 16 reactions and 9 genes.
The model file names no subsystems; reactions are grouped by the subsystem or pathway that their identifiers have in BiGG, VMH, KEGG or MetaCyc, so a group may be only a fragment of its pathway.
Identifiers like eyy:EGYY_22210 are KEGG genes, often of other species, which seem to stand in for this genome's matching genes.

- 3-Isopropylmalate ⇌ 2-Isopropylmaleate + H2O in the cytosol. Isopropylmalate Isomerase (EC 4.2.1.33), encoded by eyy:EGYY_22210 or ele:Elen_0583.
- 2-Isopropylmalate ⇌ H2O + 2-Isopropylmaleate in the cytosol. Isopropylmalate Isomerase (EC 4.2.1.33), encoded by eyy:EGYY_22210 or ele:Elen_0583.
- D-Citramalate ⇌ H2O + Citraconate in the cytosol. (R)-2-Methylmalate Hydro-Lyase (EC 4.2.1.35), encoded by eyy:EGYY_22210 or ele:Elen_0583.
- Citraconate + H2O ⇌ D-erythro-3-Methylmalate in the cytosol. 2-methylmaleate hydratase, encoded by eyy:EGYY_22210 or ele:Elen_0583.
- NAD + D-erythro-3-Methylmalate → NADH + CO2 + 2-Oxobutyrate in the cytosol. (2R,3S)-3-methylmalate:NAD+ oxidoreductase (EC 1.1.1.85), encoded by ele:Elen_0585.
- Pyruvate + H+ + 2-Oxobutyrate ⇌ CO2 + 2-Aceto-2-hydroxybutanoate in the cytosol. Acetolactate Synthase (EC 2.2.1.6), encoded by ele:Elen_1876 or ele:Elen_1877.
- 2-Aceto-2-hydroxybutanoate ⇌ (R)-3-Hydroxy-3-methyl-2-oxopentanoate in the cytosol. (S)-2-Aceto-2-hydroxybutanoate:NADP+ oxidoreductase (isomerizing) (EC 1.1.1.86, 5.4.99.3), encoded by ele:Elen_1875.
- NADP + 2,3-Dihydroxy-3-methylvalerate ⇌ NADPH + H+ + (R)-3-Hydroxy-3-methyl-2-oxopentanoate in the cytosol. (R)-2,3-Dihydroxy-3-methylpentanoate:NADP+ oxidoreductase (EC 1.1.1.86), encoded by ele:Elen_1875.
- 2,3-Dihydroxy-3-methylvalerate → H2O + 3MOP in the cytosol. Dihydroxy-Acid Dehydratase (EC 4.2.1.9), encoded by eyy:EGYY_18340.
- NADP + 2,3-Dihydroxy-isovalerate ⇌ NADPH + H+ + 2-Oxo-3-hydroxyisovalerate in the cytosol. (R)-2,3-Dihydroxy-3-methylbutanoate:NADP+ oxidoreductase (EC 1.1.1.86), encoded by ele:Elen_1875.
- (2S)-2-hydroxy-2-methyl-3-oxobutanoate ⇌ 2-Oxo-3-hydroxyisovalerate in the cytosol. (S)-2-Acetolactate methylmutase (EC 1.1.1.86, 5.4.99.3), encoded by ele:Elen_1875.
- 2 Pyruvate + H+ → CO2 + (2S)-2-hydroxy-2-methyl-3-oxobutanoate in the cytosol. (S)-2-acetolactate pyruvate-lyase (carboxylating) (EC 2.2.1.6, 4.1.3.18), encoded by ele:Elen_1876 or ele:Elen_1877.
- (2S)-2-hydroxy-2-methyl-3-oxobutanoate + NADPH + H+ ⇌ NADP + (2R)-2,3-dihydroxy-3-methylbutanoate in the cytosol. (R)-2,3-Dihydroxy-3-methylbutanoate:NADP+ oxidoreductase (isomerizing) (EC 1.1.1.86), encoded by ele:Elen_1875.
- (2R)-2,3-dihydroxy-3-methylbutanoate → H2O + 3-Methyl-2-oxobutanoate in the cytosol. (R)-2,3-Dihydroxy-3-methylbutanoate hydro-lyase (EC 4.2.1.9), encoded by eyy:EGYY_18340.
- Acetyl-CoA + 3-Methyl-2-oxobutanoate + H2O → 2-Isopropylmalate + CoA + H+ in the cytosol. 2-Isopropylmalate Synthase (EC 2.3.3.13, 4.1.3.12), encoded by ele:Elen_0380 or eyy:EGYY_18170.
- NAD + 3-Isopropylmalate ⇌ 2-isopropyl-3-oxosuccinate + NADH + H+ in the cytosol. (2R,3S)-3-isopropylmalate:NAD+ oxidoreductase (EC 1.1.1.85), encoded by ele:Elen_0585.

Genes: ele:Elen_0380, eyy:EGYY_18170, eyy:EGYY_22210, ele:Elen_0583, eyy:EGYY_18340, ele:Elen_1875, ele:Elen_1876, ele:Elen_1877, ele:Elen_0585